MapMan bin: Protein homeostasis > ubiquitin-proteasome system > ubiquitin-fold protein conjugation > SUMO conjugation (sumoylation) > SUMO chain-forming-ligase E4 enzyme (PIAL)
Species: Amborella trichopoda
Database: MapMan bin assignment (PLAZA 5.0)
Identifier: 19.2.2.2.5
Parent bin: Protein homeostasis > ubiquitin-proteasome system > ubiquitin-fold protein conjugation > SUMO conjugation (sumoylation)

Genes assigned to this bin (1):
- ATR0721G124
